Pathway: Taste transduction - Phascolarctos cinereus (koala)
KEGG pathway pcw04742
Organism: Phascolarctos cinereus (koala) (Eukaryotes > Animals > Mammals > other Metatheria)
Genes are placed on KEGG's reference pathway by orthology. The organism may not use every step.
Class: Organismal Systems > Sensory system

[Interactions and regulation (reference wiring, genes placed by orthology)]
  Saccharin sodium anhydrous/Acesulfame potassium (NF)/Cyclamate activates the complex of TAS1R3 + TAS1R2.
  The complex of TAS1R3 + TAS1R2 activates GNAT3/GNB3/GNG13.
  GNAT3/GNB3/GNG13 activates PLCB3 group (PLCB3, PLCB1, PLCB4, PLCB2) and PDE1B/PDE1C/PDE1A.
  PLCB3 group activates D-myo-Inositol 1,4,5-trisphosphate.
  D-myo-Inositol 1,4,5-trisphosphate activates ITPR3.
  Sucrose/D-Fructose/D-Glucose activates the complex of TAS1R3 + TAS1R2.
  D-Phenylalanine/D-Alanine/D-Serine activates the complex of TAS1R3 + TAS1R2.
  ADCY4/ADCY6/ADCY8 activates 3',5'-Cyclic AMP.
  3',5'-Cyclic AMP activates PRKACB/PRKACA/110199822 [PKA].
  TAS1R2 binds TAS1R3.
  Calcium cation activates TRPM5.
  SCN2A group (SCN2A, SCN3A, LOC110211524, LOC110211526, LOC110211528) activates CALHM1.
  GMP activates GRM1/GRM4 and the complex of TAS1R1 + TAS1R3.
  The complex of TAS1R1 + TAS1R3 activates GNAT3/GNB3/GNG13.
  IMP activates GRM1/GRM4 and the complex of TAS1R1 + TAS1R3.
  L-Glutamate activates GRM1/GRM4 and the complex of TAS1R1 + TAS1R3.
  TAS1R1 binds TAS1R3.
  Acetylcholine activates CHRM3.
  CHRM3 indirectly activates CALHM1.
  ATP activates P2RX2, P2RX3, P2RY1 and P2RY4.
  Hydrochloric acid activates PKD2L1.
  Citrate activates PKD2L1.
  (S)-Malate activates PKD2L1.
  4-Aminobutanoate activates GABBR1/GABBR2 and GABRA3 group (GABRA3, GABRA4, GABRA2, GABRA6, GABRA1, GABRA5).
  Serotonin activates HTR1F group (HTR1F, HTR1E, HTR1D, HTR1B, HTR1A).
  Serotonin activates HTR3A group (HTR3A, HTR3B, 110221181 [HTR3], 110221335 [HTR3]) by binding.

[Genes]
  ENTPD2 (110205297): ectonucleoside triphosphate diphosphohydrolase 2 isoform X1 [K01509; EC 3.6.1.-]
  CHRM3 (110205453): muscarinic acetylcholine receptor M3 isoform X1 [K04131]
  HTR1F (110199851): LOW QUALITY PROTEIN: 5-hydroxytryptamine receptor 1F [K04153]
  HTR1E (110200900): 5-hydroxytryptamine receptor 1E isoform X1 [K04153]
  HTR1D (110206043): 5-hydroxytryptamine receptor 1D [K04153]
  HTR1B (110217709): 5-hydroxytryptamine receptor 1B [K04153]
  HTR1A (110222321): 5-hydroxytryptamine receptor 1A [K04153]
  P2RY1 (110210130): P2Y purinoceptor 1 [K04270]
  P2RY4 (110200995): LOW QUALITY PROTEIN: P2Y purinoceptor 4 [K04271]
  CACNA1A (110214234): LOW QUALITY PROTEIN: voltage-dependent P/Q-type calcium channel subunit alpha-1A [K04344]
  110199822: cAMP-dependent protein kinase catalytic subunit alpha [K04345; EC 2.7.11.11]
  PRKACB (110209926): cAMP-dependent protein kinase catalytic subunit beta [K04345; EC 2.7.11.11]
  PRKACA (110214178): cAMP-dependent protein kinase catalytic subunit alpha isoform X1 [K04345; EC 2.7.11.11]
  GNG13 (110222026): guanine nucleotide-binding protein G(I)/G(S)/G(O) subunit gamma-13 [K04547]
  GRM1 (110208519): LOW QUALITY PROTEIN: metabotropic glutamate receptor 1 [K04603]
  GRM4 (110217297): LOW QUALITY PROTEIN: metabotropic glutamate receptor 4 [K04607]
  GABBR1 (110199289): gamma-aminobutyric acid type B receptor subunit 1 isoform X1 [K04615]
  GABBR2 (110223212): gamma-aminobutyric acid type B receptor subunit 2 [K04615]
  TAS1R1 (110198018): LOW QUALITY PROTEIN: taste receptor type 1 member 1 [K04624]
  TAS1R2 (110198764): LOW QUALITY PROTEIN: taste receptor type 1 member 2 [K04625]
  TAS1R3 (110197809): taste receptor type 1 member 3 [K04626]
  HTR3A (110210755): 5-hydroxytryptamine receptor 3A [K04819]
  HTR3B (110210766): 5-hydroxytryptamine receptor 3B [K04819]
  110221181: LOW QUALITY PROTEIN: 5-hydroxytryptamine receptor 3E-like [K04819]
  110221335: 5-hydroxytryptamine receptor 3C-like [K04819]
  SCNN1A (110213831): amiloride-sensitive sodium channel subunit alpha [K04824]
  SCNN1B (110202460): amiloride-sensitive sodium channel subunit beta [K04825]
  SCNN1G (110202462): amiloride-sensitive sodium channel subunit gamma [K04827]
  110192282: acid-sensing ion channel 2 [K04828]
  SCN2A (110211514): voltage-gated sodium channel type II alpha [K04834]
  SCN3A (110211511): voltage-gated sodium channel type III alpha [K04836]
  LOC110211524 (110211524): voltage-gated sodium channel type IX alpha [K04841]
  LOC110211526 (110211526): voltage-gated sodium channel type IX alpha [K04841]
  LOC110211528 (110211528): voltage-gated sodium channel type IX alpha [K04841]
  CACNA1C (110218748): LOW QUALITY PROTEIN: voltage-dependent L-type calcium channel subunit alpha-1C [K04850]
  KCNK5 (110217233): potassium channel subfamily K member 5 [K04916]
  HCN4 (110214062): hyperpolarization activated cyclic nucleotide-gated potassium channel 4 [K04957]
  ITPR3 (110217180): inositol 1,4,5-trisphosphate receptor type 3 [K04960]
  TRPM5 (110197143): transient receptor potential cation channel subfamily M member 5 [K04980]
  PKD2L1 (110213966): polycystic kidney disease 2-like 1 protein isoform X1 [K04990]
  GABRA3 (110200001): gamma-aminobutyric acid receptor subunit alpha [K05175]
  GABRA4 (110211400): gamma-aminobutyric acid receptor subunit alpha [K05175]
  GABRA2 (110211406): gamma-aminobutyric acid receptor subunit alpha [K05175]
  GABRA6 (110212392): gamma-aminobutyric acid receptor subunit alpha [K05175]
  GABRA1 (110212415): gamma-aminobutyric acid receptor subunit alpha [K05175]
  GABRA5 (110212818): gamma-aminobutyric acid receptor subunit alpha [K05175]
  P2RX2 (110220338): P2X purinoceptor 2 [K05216]
  P2RX3 (110199693): P2X purinoceptor 3 [K05217]
  PLCB3 (110195440): LOW QUALITY PROTEIN: 1-phosphatidylinositol 4,5-bisphosphate phosphodiesterase beta-3 [K05858; EC 3.1.4.11]
  PLCB1 (110207938): 1-phosphatidylinositol 4,5-bisphosphate phosphodiesterase beta-1 isoform X1 [K05858; EC 3.1.4.11]
  PLCB4 (110207974): 1-phosphatidylinositol 4,5-bisphosphate phosphodiesterase beta-4 isoform X1 [K05858; EC 3.1.4.11]
  PLCB2 (110223673): 1-phosphatidylinositol 4,5-bisphosphate phosphodiesterase beta-2 isoform X1 [K05858; EC 3.1.4.11]
  GNB3 (110213789): guanine nucleotide-binding protein G(I)/G(S)/G(T) subunit beta-3 [K07825]
  ADCY4 (110197384): adenylate cyclase type 4 isoform X1 [K08044; EC 4.6.1.1]
  ADCY6 (110201474): LOW QUALITY PROTEIN: adenylate cyclase type 6 [K08046; EC 4.6.1.1]
  ADCY8 (110216073): LOW QUALITY PROTEIN: adenylate cyclase type 8 [K08048; EC 4.6.1.1]
  110197866: LOW QUALITY PROTEIN: taste receptor type 2 member 7-like [K08474]
  110198040: taste receptor type 2 member 7-like [K08474]
  110198041: LOW QUALITY PROTEIN: taste receptor type 2 member 7-like [K08474]
  110198043: taste receptor type 2 member 7-like [K08474]
  110198046: LOW QUALITY PROTEIN: taste receptor type 2 member 7-like [K08474]
  110198048: taste receptor type 2 member 7-like [K08474]
  110198050: taste receptor type 2 member 7-like [K08474]
  110198051: taste receptor type 2 member 7-like [K08474]
  110203811: LOW QUALITY PROTEIN: taste receptor type 2 member 7-like [K08474]
  110216156: taste receptor type 2 member 3-like [K08474]
  110216157: LOW QUALITY PROTEIN: taste receptor type 2 member 3-like [K08474]
  110216159: taste receptor type 2 member 3-like [K08474]
  110216160: taste receptor type 2 member 3-like [K08474]
  110216161: taste receptor type 2 member 3-like [K08474]
  110216162: taste receptor type 2 member 3-like [K08474]
  TAS2R38 (110216163): LOW QUALITY PROTEIN: taste receptor type 2 member 38 [K08474]
  110216181: taste receptor type 2 member 40-like [K08474]
  110216182: taste receptor type 2 member 40-like [K08474]
  TAS2R60 (110216184): taste receptor type 2 member 60 [K08474]
  110216185: taste receptor type 2 member 41-like [K08474]
  110216188: taste receptor type 2 member 134-like [K08474]
  110216191: taste receptor type 2 member 134-like [K08474]
  110216194: taste receptor type 2 member 41-like [K08474]
  110216197: taste receptor type 2 member 41-like [K08474]
  TAS2R4 (110216237): taste receptor type 2 member 4 [K08474]
  110216238: LOW QUALITY PROTEIN: taste receptor type 2 member 134-like [K08474]
  110216287: taste receptor type 2 member 134-like [K08474]
  110216325: taste receptor type 2 member 3-like [K08474]
  110217607: LOW QUALITY PROTEIN: taste receptor type 2 member 7-like [K08474]
  110220422: taste receptor type 2 member 1-like [K08474]
  110220425: taste receptor type 2 member 1-like [K08474]
  PDE1B (110194096): calcium/calmodulin-dependent 3',5'-cyclic nucleotide phosphodiesterase 1B isoform X1 [K13755; EC 3.1.4.17]
  PDE1C (110195977): calcium/calmodulin-dependent 3',5'-cyclic nucleotide phosphodiesterase 1C isoform X1 [K13755; EC 3.1.4.17]
  PDE1A (110221682): calcium/calmodulin-dependent 3',5'-cyclic nucleotide phosphodiesterase 1A isoform X1 [K13755; EC 3.1.4.17]
  GNAT3 (110206957): guanine nucleotide-binding protein G(t) subunit alpha 3 [K19729]
  CALHM1 (110195151): calcium homeostasis modulator protein 1 [K19738]
